MapMan bin: RNA biosynthesis > organelle machinery > RNA polymerase activities > plastid-encoded RNA polymerase (PEP) complex > core components > core component RpoB
Species: Populus trichocarpa
Database: MapMan bin assignment (PLAZA 5.0)
Identifier: 15.6.1.2.1.2
Parent bin: RNA biosynthesis > organelle machinery > RNA polymerase activities > plastid-encoded RNA polymerase (PEP) complex > core components

Genes assigned to this bin (1):
- LOC112323823 (DNA-directed RNA polymerase subunit beta)
